Carbapenem biosynthesis - Burkholderia cenocepacia H111
KEGG pathway bceo00332
Organism: Burkholderia cenocepacia H111 (Prokaryotes > Bacteria > Betaproteobacteria > Burkholderia)
The steps and any description are KEGG's general ones. This genome's genes are matched to them by orthology.
Class: Metabolism > Biosynthesis of other secondary metabolites

Carbapenems are broad-spectrum beta-lactam antibiotics, which are often considered as the antibiotics of last resort. A naturally occurring carbapenem, thienamycin, was first discovered in Streptomyces cattleya. This diagram shows how a simple carbapenem, carbapenem-3-carboxylate, is synthesized from malonyl-CoA and pyrroline-5-carboxylate. For structurally complex carbapenems, such as thienamycin, olivanic acid, epi-thienamycin and carbapenems of the OA-6129 group, uncertainty remains about the mechanism and timing for the inversion of the C-5 carbapenam bridgehead, the desaturation of the C-2/C-3 bond and the attachment of the C-2 and C-6 side chains.

[Reactions]
L-Glutamate => L-Glutamyl 5-phosphate. ATP + L-Glutamate <=> ADP + L-Glutamyl 5-phosphate (R00239, EC 2.7.2.11). Catalysed by glutamate 5-kinase: proB (I35_0436).
L-Glutamyl 5-phosphate => L-Glutamate 5-semialdehyde. L-Glutamate 5-semialdehyde + Orthophosphate + NADP+ <=> L-Glutamyl 5-phosphate + NADPH + H+ (R03313, EC 1.2.1.41). Catalysed by glutamate-5-semialdehyde dehydrogenase: proA (I35_0505).

[Compounds on the reference map, across all species]
CoA; L-Glutamate; Malonyl-CoA; L-Cysteine; L-Proline; Pantetheine; Pantetheine 4'-phosphate; L-Glutamate 5-semialdehyde; L-Glutamyl 5-phosphate; (S)-1-Pyrroline-5-carboxylate; Thienamycin; (5R)-Carbapen-2-em-3-carboxylate; Epithienamycin E; (2S,5S)-trans-Carboxymethylproline; (3S,5S)-Carbapenam-3-carboxylic acid; 8-Dehydroxythienamycin; Northienamycin; OA-6129 B1; OA-6129 B2; N-Acetylthienamycin; Epithienamycin F; OA-6129 A; OA-6129 C; MM 4550; Deacetylepithienamycin F; C20817; C20818; C20819; 2,3-Dihydrothienamycin; C20821; C20822; C20823

[Related pathways]
Arginine and proline metabolism
